A KEGG organism pathway
Organism: Sanguibacter keddieii (Prokaryotes > Bacteria > Actinomycetota > Sanguibacter)
The steps and any description are KEGG's general ones. This genome's genes are matched to them by orthology.

Reactions
* 5-Oxopentanoate <=> Glutarate. 5-Oxopentanoate + NAD+ + H2O <=> Glutarate + NADH + H+ (R02401, EC 1.2.1.20). Catalysed by succinate-semialdehyde dehydrogenase / glutarate-semialdehyde dehydrogenase: Sked_23320, Sked_28560.
* Acetoacetyl-CoA => Acetyl-CoA. 2 Acetyl-CoA <=> CoA + Acetoacetyl-CoA (R00238, EC 2.3.1.9). Catalysed by acetyl-CoA C-acetyltransferase: Sked_34950.
* Enzyme N6-(dihydrolipoyl)lysine => Enzyme N6-(lipoyl)lysine. Enzyme N6-(dihydrolipoyl)lysine + NAD+ <=> Enzyme N6-(lipoyl)lysine + NADH + H+ (R07618, EC 1.8.1.4). Catalysed by dihydrolipoyl dehydrogenase: Sked_15470.

Name of this pathway: Lysine degradation - Sanguibacter keddieii
KEGG pathway ske00310
Class: Metabolism > Amino acid metabolism
